Hexose metabolism in Pedobacter polaris

Class: Carbohydrate metabolism. Proteins placed by automatic annotation (unreviewed entries).

Member: aldose 1-epimerase (EC 5.1.3.3). Genes: FA048_08270 (A0A4U1CRA7), FA048_07785 (A0A4U1CSR8)
  alpha-D-glucose = beta-D-glucose [RHEA:10264]
